MapMan bin: Coenzyme metabolism > iron-sulfur cluster assembly machinery > cytosolic CIA system
Species: Prasinoderma coloniale
Database: MapMan bin assignment (PLAZA 5.0)
Identifier: 7.11.3
Parent bin: Coenzyme metabolism > iron-sulfur cluster assembly machinery
Child terms with annotated genes: Coenzyme metabolism > iron-sulfur cluster assembly machinery > cytosolic CIA system > assembly phase (2); Coenzyme metabolism > iron-sulfur cluster assembly machinery > cytosolic CIA system > transfer phase (3)

Coenzyme metabolism > iron-sulfur cluster assembly machinery > cytosolic CIA system > assembly phase (2):
PRCOL_00002502, PRCOL_00004632

Coenzyme metabolism > iron-sulfur cluster assembly machinery > cytosolic CIA system > transfer phase (3):
PRCOL_00000051, PRCOL_00001333, PRCOL_00001375
